Lyases: carbon-nitrogen lyases (EC 4.3) in the metabolic network seed_Seed169963_1 of Listeria monocytogenes serovar 1/2a (strain ATCC BAA-679 / EGD-e)

- L-threonine ammonia-lyase (2-oxobutanoate-forming) (rxn00737): L-threonine => 2-oxobutanoate + NH4(+) [cytoplasm]. Genes: peg.1982. EC 4.3.1.19, 4.3.1.17
- L-Aspartate-4-semialdehyde hydro-lyase (adding pyruvate and cyclizing) (rxn01644): pyruvate + L-aspartate 4-semialdehyde => H(+) + (S)-2,3-dihydrodipicolinate + 2 H2O [cytoplasm]. Genes: peg.1427. EC 4.3.3.7
- 2-(Nomega-L-arginino)succinate arginine-lyase (fumarate-forming) (rxn00802): H(+) + fumarate + L-arginine <=> Argininosuccinic acid [cytoplasm]. Genes: peg.2082. EC 4.3.2.1
- Pyridoxal 5-phosphate synthase (rxn05144): D-glyceraldehyde 3-phosphate + D-ribulose 5-phosphate + L-glutamine => pyridoxal 5'-phosphate + H(+) + L-glutamate + phosphate + 3 H2O [cytoplasm]. Genes: peg.2092 and peg.2093. EC 4.3.3.6
- L-serine ammonia-lyase (rxn00165): L-serine => pyruvate + NH4(+) [cytoplasm]. Genes: peg.1804 and peg.1805. EC 4.3.1.17, 4.3.1.19
- R04558 (rxn03135): 5-[(5-phospho-1-deoxy-D-ribulos-1-ylimino)methylamino]-1-(5-phospho-beta-D-ribosyl)imidazole-4-carboxamide + L-glutamine => 5-amino-1-(5-phospho-beta-D-ribosyl)imidazole-4-carboxamide + D-erythro-1-(imidazol-4-yl)glycerol 3-phosphate + H(+) + L-glutamate [cytoplasm]. Genes: peg.558 and peg.560. EC 4.3.2.10
- 1-(5'-Phosphoribosyl)-5-amino-4-(N-succinocarboxamide)-imidazole AMP-lyase (rxn03136): 5-amino-1-(5-phospho-beta-D-ribosyl)imidazole-4-carboxamide + fumarate <=> (2S)-2-[5-amino-1-(5-phospho-beta-D-ribosyl)imidazole-4-carboxamido]succinate [cytoplasm]. Genes: peg.1765. EC 4.3.2.2
- N6-(1,2-dicarboxyethyl)AMP AMP-lyase (fumarate-forming) (rxn00800): N6-(1,2-Dicarboxyethyl)-AMP <=> AMP + 4 H(+) + fumarate [cytoplasm]. Genes: peg.1765. EC 4.3.2.2
- ethanolamine ammonia-lyase (acetaldehyde-forming) (rxn00539): ethanolamine => NH4(+) + acetaldehyde [cytoplasm]. Genes: peg.1167 and peg.1168. EC 4.3.1.7
